# Solute transport > carrier-mediated transport > DMT superfamily > nucleobase cation transporter (UPS)

Organism: Beta vulgaris
Source: MapMan bin assignment (PLAZA 5.0)

Genes assigned to this bin (2):
- EL10Ac2g03137
- EL10Ac6g14993

Identifier: 24.2.1.2
Parent bin: Solute transport > carrier-mediated transport > DMT superfamily
